Organism: Vombatus ursinus. Proteins placed by automatic annotation (unreviewed entries).

Sub-pathway: phosphatidylethanolamine from CDP-diacylglycerol
Step 2 of 2: phosphatidylserine decarboxylase (EC 4.1.1.65). Genes: PISD (A0A4X2KTM6)
  a 1,2-diacyl-sn-glycero-3-phospho-L-serine + H(+) = a 1,2-diacyl-sn-glycero-3-phosphoethanolamine + CO2 [RHEA:20828]

Not placed at a step:
Other members. Genes: PCYT2 (A0A4X2KGZ3)

Pathway: phosphatidylethanolamine biosynthesis (phospholipid metabolism) in Vombatus ursinus.
